Lysine degradation in Caloranaerobacter azorensis H53214
Subsystem of Caloranaerobacter_azorensis_H53214_SEED_model (LuisSoares/MMinte), a genome-scale metabolic model of Caloranaerobacter azorensis H53214. It holds 6 reactions and 10 genes.
The model file names no subsystems; reactions are grouped by the subsystem or pathway that their identifiers have in BiGG, VMH, KEGG or MetaCyc, so a group may be only a fragment of its pathway.

1. L lysine carboxy lyase cadaverine forming (rxn00322_c0), EC 4.1.1.18
   L-Lysine + H+ => CO2 + Cadaverine  (cytosol_0)
   Genes: fig|1156417.3.peg.2270 or RefSeq.1156417.3.AZTB01000090.CDS.54.1511.fwd

2. 6-Amino-2-oxohexanoate cyclation (rxn02916_c0)
   2-Oxo-6-aminocaproate => H2O + H+ + delta1-Piperideine-2-carboxylate  (cytosol_0)
   Genes: unknown gene

3. L-Lysine 2,3-aminomutase (rxn00321_c0), EC 5.4.3.2
   L-Lysine <=> L-beta-Lysine  (cytosol_0)
   Genes: RefSeq.1156417.3.AZTB01000002.CDS.23237.24490.fwd or fig|1156417.3.peg.1574 or RefSeq.1156417.3.AZTB01000038.CDS.17409.18677.fwd

4. (3S)-3,6-Diaminohexanoate 5,6-aminomutase (rxn02344_c0), EC 5.4.3.3
   L-beta-Lysine <=> (3S,5S)-3,5-Diaminocaproate  (cytosol_0)
   Genes: fig|1156417.3.peg.1578 or fig|1156417.3.peg.1577

5. Butanoyl-CoA:acetoacetate CoA-transferase (rxn00994_c0), EC 2.8.3.9
   Butyryl-CoA + Acetoacetate <=> Butyrate + Acetoacetyl-CoA  (cytosol_0)
   Genes: fig|1156417.3.peg.1882 or fig|1156417.3.peg.1881

6. D-2,6-Diaminohexanoic acid 5,6-aminomutase (rxn02045_c0), EC 5.4.3.4
   D-Lysine <=> 2,5-Diaminohexanoate  (cytosol_0)
   Genes: fig|1156417.3.peg.1404

Genes: fig|1156417.3.peg.2270, RefSeq.1156417.3.AZTB01000090.CDS.54.1511.fwd, RefSeq.1156417.3.AZTB01000002.CDS.23237.24490.fwd, fig|1156417.3.peg.1574, RefSeq.1156417.3.AZTB01000038.CDS.17409.18677.fwd, fig|1156417.3.peg.1882, fig|1156417.3.peg.1881, fig|1156417.3.peg.1578, fig|1156417.3.peg.1577, fig|1156417.3.peg.1404